One subsystem of Path2Models BMID000000140221, a genome-scale metabolic model of Protochlamydia amoebophila (strain UWE25): 11 reactions and 6 genes.
The model assigns no subsystems; reactions are grouped by the KEGG pathway of their KEGG reaction, so a group may be only a fragment of its pathway. Arrows are two-way because the pipeline did not curate directions.

reaction | equation | compartment | EC | gene rule | PMID
Biotinyl-5'-AMP:apo-[carboxylase] ligase (AMP-forming) | H(+) + AMP + Holo-[carboxylase] <-> biotinyl-5'-AMP + Apo-[carboxylase] | intracellular | 6.3.4.10, 6.3.4.11, 6.3.4.15, 6.3.4.9 | pc0165 | -
biotin:CoA ligase (AMP-forming) | H(+) + ATP + biotin <-> diphosphate(3-) + biotinyl-5'-AMP | intracellular | 6.2.1.11, 6.3.4.10, 6.3.4.11, 6.3.4.15, 6.3.4.9 | pc0165 | -
R04869 | 2 H2O + Holo-[carboxylase] <-> Biocytin + 2 a peptide | intracellular | 3.4.-.- | pc1880 | -
3-hydroxyglutaryl-[acp]-methyl-ester:NADP+ oxidoreductase | H(+) + NADPH + 3-Ketoglutaryl-[acp] methyl ester <-> NADP(+) + 3-Hydroxyglutaryl-[acp] methyl ester | intracellular | 1.1.1.100 | pc1718 | -
3-hydroxyglutaryl-[acp]-methyl-ester hydro-lyase | H2O + Enoylglutaryl-[acp] methyl ester <-> 3-Hydroxyglutaryl-[acp] methyl ester | intracellular | 4.2.1.59 | pc0402 | -
glutaryl-[acp]-methyl-ester:NADP+ oxidoreductase | H(+) + NADPH + Enoylglutaryl-[acp] methyl ester <-> NADP(+) + Glutaryl-[acp] methyl ester | intracellular | 1.3.1.10 | pc1152 | -
glutaryl-[acp]-methyl-ester:malonyl-[acyl-carrier protein] C-acyltransferase (decarboxylating) | CO(2) + holo-[acyl-carrier protein] + 3-Ketopimeloyl-[acp] methyl ester <-> carboxyacetyl-[acyl-carrier protein] + Glutaryl-[acp] methyl ester | intracellular | 2.3.1.179, 2.3.1.41 | pc1238 | -
malonyl-[acyl-carrier protein]-methyl-ester:malonyl-[acyl-carrier protein] C-acyltransferase | CO(2) + holo-[acyl-carrier protein] + 3-Ketoglutaryl-[acp] methyl ester <-> carboxyacetyl-[acyl-carrier protein] + Malonyl-[acp] methyl ester | intracellular | 2.3.1.179, 2.3.1.41 | pc1238 | -
3-hydroxypimeloyl-[acp]-methyl-ester:NADP+ oxidoreductase | H(+) + NADPH + 3-Ketopimeloyl-[acp] methyl ester <-> NADP(+) + 3-Hydroxypimeloyl-[acp] methyl ester | intracellular | 1.1.1.100 | pc1718 | -
3-hydroxypimeloyl-[acp]-methyl-ester hydro-lyase | H2O + Enoylpimeloyl-[acp] methyl ester <-> 3-Hydroxypimeloyl-[acp] methyl ester | intracellular | 4.2.1.59 | pc0402 | -
pimelyl-[acyl-carrier protein]-methyl-ester:NADP+ oxidoreductase | H(+) + NADPH + Enoylpimeloyl-[acp] methyl ester <-> Pimelyl-[acyl-carrier protein] methyl ester + NADP(+) | intracellular | 1.3.1.10 | pc1152 | -

Genes: pc0165, pc1880, pc1718, pc0402, pc1152, pc1238

Subsystem: Biotin metabolism